A KEGG organism pathway
Organism: Acidipropionibacterium jensenii (Prokaryotes > Bacteria > Actinomycetota > Acidipropionibacterium)
The steps and any description are KEGG's general ones. This genome's genes are matched to them by orthology.
Only part of this genome's gene assignments is listed here.

Reactions
  Malonyl-[acp] methyl ester => 3-Ketoglutaryl-[acp] methyl ester. Malonyl-[acp] methyl ester + Malonyl-[acyl-carrier protein] <=> 3-Ketoglutaryl-[acp] methyl ester + CO2 + Acyl-carrier protein (R10115, EC 2.3.1.179). Catalysed by 3-oxoacyl-[acyl-carrier-protein] synthase II: C0Z10_07355.
  Glutaryl-[acp] methyl ester => 3-Ketopimeloyl-[acp] methyl ester. Glutaryl-[acp] methyl ester + Malonyl-[acyl-carrier protein] <=> 3-Ketopimeloyl-[acp] methyl ester + CO2 + Acyl-carrier protein (R10119, EC 2.3.1.179). Catalysed by 3-oxoacyl-[acyl-carrier-protein] synthase II: C0Z10_07355.
  Dethiobiotin => Biotin. Dethiobiotin + Sulfur donor + 2 S-Adenosyl-L-methionine + 2 e- + 2 H+ <=> Biotin + 2 L-Methionine + 2 5'-Deoxyadenosine (R01078, EC 2.8.1.6). Catalysed by biotin synthase: C0Z10_09605.
  Biotin => Biotinyl-5'-AMP. ATP + Biotin <=> Diphosphate + Biotinyl-5'-AMP (R01074, EC 6.3.4.15). Catalysed by BirA family transcriptional regulator, biotin operon repressor / biotin---[acetyl-CoA-carboxylase] ligase: C0Z10_03745.
  Biotinyl-5'-AMP => Holo-[carboxylase]. Biotinyl-5'-AMP + Apo-[carboxylase] <=> AMP + Holo-[carboxylase] (R05145, EC 6.3.4.15). Catalysed by BirA family transcriptional regulator, biotin operon repressor / biotin---[acetyl-CoA-carboxylase] ligase: C0Z10_03745.

The pathway described above: Biotin metabolism - Acidipropionibacterium jensenii
KEGG pathway aji00780
Class: Metabolism > Metabolism of cofactors and vitamins
